# Fructose and mannose metabolism - Psychromicrobium lacuslunae
KEGG pathway ari00051
Organism: Psychromicrobium lacuslunae (Prokaryotes > Bacteria > Actinomycetota > Psychromicrobium)
Projected from a reference pathway through KEGG orthologs, so not all of it need apply to this organism.
Class: Metabolism > Carbohydrate metabolism

## GDP-Man biosynthesis, Fru-6P => GDP-Man (module M01000, complete in this genome)
Step 1: D-Fructose 6-phosphate <=> D-Mannose 6-phosphate. D-Mannose 6-phosphate <=> D-Fructose 6-phosphate (R00772, EC 5.3.1.8). Catalysed by mannose-6-phosphate isomerase: UM93_00545.
Step 2: D-Mannose 6-phosphate <=> D-Mannose 1-phosphate (R01818, EC 5.4.2.8). Catalysed by phosphomannomutase: manB (UM93_12480), UM93_00820.
Step 3: D-Mannose 1-phosphate => GDP-mannose. GTP + D-Mannose 1-phosphate <=> Diphosphate + GDP-mannose (R00885, EC 2.7.7.13). Catalysed by mannose-1-phosphate guanylyltransferase: UM93_00280.

## Further reactions
* D-Fructose => D-Fructose 6-phosphate. ATP + D-Fructose <=> ADP + D-Fructose 6-phosphate (R00760, EC 2.7.1.4). Catalysed by fructokinase: UM93_14010.
* D-Fructose 6-phosphate => D-Fructose 1,6-bisphosphate. ATP + D-Fructose 6-phosphate <=> ADP + D-Fructose 1,6-bisphosphate (R00756, EC 2.7.1.11). Catalysed by ATP-dependent phosphofructokinase / diphosphate-dependent phosphofructokinase: UM93_10005.
* D-Fructose 1,6-bisphosphate => D-Fructose 6-phosphate. D-Fructose 1,6-bisphosphate + H2O <=> D-Fructose 6-phosphate + Orthophosphate (R00762, EC 3.1.3.11). Catalysed by fructose-1,6-bisphosphatase II: UM93_00525.
* D-Fructose 6-phosphate <=> D-Fructose 1,6-bisphosphate. Diphosphate + D-Fructose 6-phosphate <=> Orthophosphate + D-Fructose 1,6-bisphosphate (R00764, EC 2.7.1.90). Catalysed by ATP-dependent phosphofructokinase / diphosphate-dependent phosphofructokinase: UM93_10005.
* D-Fructose 1,6-bisphosphate <=> D-Glyceraldehyde 3-phosphate. D-Fructose 1,6-bisphosphate <=> Glycerone phosphate + D-Glyceraldehyde 3-phosphate (R01068, EC 4.1.2.13). Catalysed by fructose-bisphosphate aldolase, class II: UM93_15390, UM93_07990.
* D-Glyceraldehyde 3-phosphate <=> Glycerone phosphate (R01015, EC 5.3.1.1). Catalysed by triosephosphate isomerase (TIM): UM93_03905.
* D-Fructose 1-phosphate <=> Glycerone phosphate + D-Glyceraldehyde (R02568, EC 4.1.2.13). Catalysed by fructose-bisphosphate aldolase, class II: UM93_15390, UM93_07990.
* D-Fructose => D-Fructose 1-phosphate. Protein N(pi)-phospho-L-histidine + D-Fructose <=> Protein histidine + D-Fructose 1-phosphate (R03232, EC 2.7.1.202). Catalysed by fructose PTS system EIIA component: UM93_09200.
* D-Sorbitol <=> D-Fructose. D-Sorbitol + NAD+ <=> D-Fructose + NADH + H+ (R00875, EC 1.1.1.14). Catalysed by L-iditol 2-dehydrogenase: UM93_16435.
* D-Allose 6-phosphate <=> D-Allulose 6-phosphate (R09030, EC 5.3.1.6). Catalysed by ribose 5-phosphate isomerase B: UM93_05795.
* L-Fucose => L-Fucono-1,5-lactone. L-Fucose + NAD+ <=> L-Fucono-1,5-lactone + NADH + H+ (R08926, EC 1.1.1.122). Catalysed by D-threo-aldose 1-dehydrogenase: UM93_12430.
* L-Fucono-1,5-lactone => L-Fuconate. L-Fucono-1,5-lactone + H2O <=> L-Fuconate (R10689, EC 3.1.1.120). Catalysed by L-fucono-1,5-lactonase: UM93_12425.
* L-Fuconate => 2-Dehydro-3-deoxy-L-fuconate. L-Fuconate <=> 2-Dehydro-3-deoxy-L-fuconate + H2O (R03688, EC 4.2.1.68). Catalysed by L-fuconate dehydratase: UM93_12460.
* Mannitol <=> D-Fructose. Mannitol + NAD+ <=> D-Fructose + NADH + H+ (R00868, EC 1.1.1.67). Catalysed by mannitol 2-dehydrogenase: UM93_13930.

## Modules complete in this genome
* GDP-Man biosynthesis, Fru-6P => GDP-Man (M01000)
